# MOSPD2
Organism: Homo sapiens

Predicted complexes listed under this subunit:
1. DCST1, MOSPD2 [hu.MAP3]
2. FAM187B, MOSPD2 [hu.MAP]
3. DCST1, KCNT2, MOSPD2 [hu.MAP3]
4. DCST1, LSMEM2, MOSPD2 [hu.MAP3]
5. DCST1, LSMEM2, MOSPD2, ADAM22 [hu.MAP3]
6. PROC, MGAT2, MOSPD2, UQCC5, MTARC2 [hu.MAP3]